# Ribosome - Planococcus liqunii
KEGG pathway pliq03010
Organism: Planococcus liqunii (Prokaryotes > Bacteria > Bacilli > Planococcus)
Derived from the reference map by orthology, which does not show that the pathway is active here.
Only part of this genome's gene assignments is listed here.
Class: Genetic Information Processing > Translation

[Genes]
- rplA (QWY22_00575): large subunit ribosomal protein L1 [K02863]
- rplJ (QWY22_00580): large subunit ribosomal protein L10 [K02864]
- rplK (QWY22_00570): large subunit ribosomal protein L11 [K02867]
- rplN (QWY22_00730): large subunit ribosomal protein L14 [K02874]
- rplO (QWY22_00775): large subunit ribosomal protein L15 [K02876]
- rplP (QWY22_00715): large subunit ribosomal protein L16 [K02878]
- rplQ (QWY22_00815): large subunit ribosomal protein L17 [K02879]
- rplR (QWY22_00760): large subunit ribosomal protein L18 [K02881]
- rplT (QWY22_07440): large subunit ribosomal protein L20 [K02887]
- rplU (QWY22_07850): large subunit ribosomal protein L21 [K02888]
- rplV (QWY22_00705): large subunit ribosomal protein L22 [K02890]
- rplW (QWY22_00690): large subunit ribosomal protein L23 [K02892]
- rplX (QWY22_00735): large subunit ribosomal protein L24 [K02895]
- QWY22_00270: 50S ribosomal protein L25/general stress protein Ctc [K02897]
- rpmA (QWY22_07860): large subunit ribosomal protein L27 [K02899]
- rpmB (QWY22_12805): large subunit ribosomal protein L28 [K02902]
- rpmC (QWY22_00720): large subunit ribosomal protein L29 [K02904]
- rplC (QWY22_00680): large subunit ribosomal protein L3 [K02906]
- rpmD (QWY22_00770): large subunit ribosomal protein L30 [K02907]
- rpmE (QWY22_15590): large subunit ribosomal protein L31 [K02909]
- rpmF (QWY22_13110): large subunit ribosomal protein L32 [K02911]
- rpmG (QWY22_00555): large subunit ribosomal protein L33 [K02913]
- rpmG (QWY22_08420): large subunit ribosomal protein L33 [K02913]
- rpmG (QWY22_17495): large subunit ribosomal protein L33 [K02913]
- rpmH (QWY22_19545): large subunit ribosomal protein L34 [K02914]
- rpmI (QWY22_07435): large subunit ribosomal protein L35 [K02916]
- rpmJ (QWY22_00795): large subunit ribosomal protein L36 [K02919]
- rplE (QWY22_00740): large subunit ribosomal protein L5 [K02931]
- rplL (QWY22_00585): large subunit ribosomal protein L7/L12 [K02935]
- rplI (QWY22_19440): large subunit ribosomal protein L9 [K02939]
- rpsA (QWY22_11975): small subunit ribosomal protein S1 [K02945]
- rpsK (QWY22_00805): small subunit ribosomal protein S11 [K02948]
- rpsL (QWY22_00610): small subunit ribosomal protein S12 [K02950]
- rpsM (QWY22_00800): small subunit ribosomal protein S13 [K02952]
- rpsN (QWY22_00745): small subunit ribosomal protein S14 [K02954]
- rpsN (QWY22_17490): small subunit ribosomal protein S14 [K02954]
- rpsO (QWY22_12545): small subunit ribosomal protein S15 [K02956]
- rpsP (QWY22_12725): small subunit ribosomal protein S16 [K02959]
- rpsQ (QWY22_00725): small subunit ribosomal protein S17 [K02961]
- rpsR (QWY22_19455): small subunit ribosomal protein S18 [K02963]
- rpsS (QWY22_00700): small subunit ribosomal protein S19 [K02965]
- rpsB (QWY22_12640): small subunit ribosomal protein S2 [K02967]
- rpsT (QWY22_08170): small subunit ribosomal protein S20 [K02968]
- rpsU (QWY22_08225): small subunit ribosomal protein S21 [K02970]
- rpsC (QWY22_00710): small subunit ribosomal protein S3 [K02982]
- rpsD (QWY22_07025): small subunit ribosomal protein S4 [K02986]
- rpsE (QWY22_00765): small subunit ribosomal protein S5 [K02988]
- rpsF (QWY22_19465): small subunit ribosomal protein S6 [K02990]
- rpsG (QWY22_00615): small subunit ribosomal protein S7 [K02992]
- rpsH (QWY22_00750): small subunit ribosomal protein S8 [K02994]
- rpsI (QWY22_00845): small subunit ribosomal protein S9 [K02996]
